stearate biosynthesis III (fungi) in Paragemmobacter aquarius
Subsystem of Gemmobacter-aquarius (paromita98/RECONSTRUCTION-OF-GENOME-SCALE-METABOLIC-MODEL), a genome-scale metabolic model of Paragemmobacter aquarius. It holds 42 reactions and 10 genes.

reaction | equation | compartment | EC | gene rule | PMID
Palmitoyl-CoA hydrolase | H2O + Palmitoyl-CoA -> H+ + CoA + Palmitate | cytosol | 3.1.2.2 | - | -
Butyryl-[acyl-carrier protein]:malonyl-CoA C-acyltransferase(decarboxylating, oxoacyl- and enoyl-reducing) | H+ + NADH + But-2-enoyl-[acyl-carrier protein] -> NAD + Butyryl-ACP | cytosol | 1.3.1.9 | NZ_CP028918_1_1545898_1545125 or NZ_CP028918_1_2648561_2649319 or NZ_CP028918_1_2679812_2681389 or NZ_CP028918_1_485631_487130 | -
butyryl-[acyl-carrier protein]:malonyl-[acyl-carrier-protein] C-acyltransferase (decarboxylating) | H+ + Butyryl-ACP + Malonyl-acyl-carrierprotein- -> CO2 + 3-Oxohexanoyl-[acp] + ACP | cytosol | 2.3.1.179, 2.3.1.41 | NZ_CP028918_1_1658668_1657700 or NZ_CP028918_1_1807571_1806372 or NZ_CP028918_1_2268821_2267562 or NZ_CP028918_1_2647274_2648494 or NZ_CP028918_1_2679812_2681389 or NZ_CP028918_1_485631_487130 | -
(3R)-3-Hydroxyhexanoyl-[acyl-carrier-protein]:NADP+ oxidoreductase | NADP + D-3-Hydroxyhexanoyl-[acp] <-> H+ + NADPH + 3-Oxohexanoyl-[acp] | cytosol | 1.1.1.100 | NZ_CP028918_1_2271131_2270397 or NZ_CP028918_1_2679812_2681389 or NZ_CP028918_1_485631_487130 | -
acetyl-CoA:[acyl-carrier-protein] S-acetyltransferase | Acetyl-CoA + ACP <-> CoA + Acetyl-ACP | cytosol | 2.3.1.180 | NZ_CP028918_1_1658668_1657700 or NZ_CP028918_1_2679812_2681389 or NZ_CP028918_1_485631_487130 | -
Acyl-[acyl-carrier-protein]:malonyl-[acyl-carrier-protein] C-acyltransferase (decarboxylating) | H+ + Malonyl-acyl-carrierprotein- + Acetyl-ACP -> CO2 + Acetoacetyl-ACP + ACP | cytosol | 2.3.1.179, 2.3.1.41 | NZ_CP028918_1_1658668_1657700 or NZ_CP028918_1_1807571_1806372 or NZ_CP028918_1_2268821_2267562 or NZ_CP028918_1_2647274_2648494 or NZ_CP028918_1_2679812_2681389 or NZ_CP028918_1_485631_487130 | -
(3R)-3-Hydroxybutanoyl-[acyl-carrier protein]:NADP+ oxidoreductase | NADP + (R)-3-Hydroxybutanoyl-[acyl-carrier protein] <-> H+ + NADPH + Acetoacetyl-ACP | cytosol | 1.1.1.100 | NZ_CP028918_1_2271131_2270397 or NZ_CP028918_1_2679812_2681389 or NZ_CP028918_1_485631_487130 | -
Malonyl-CoA:[acyl-carrier-protein] S-malonyltransferase | Malonyl-CoA + ACP -> CoA + Malonyl-acyl-carrierprotein- | cytosol | 2.3.1.86 | NZ_CP028918_1_2679812_2681389 or NZ_CP028918_1_485631_487130 | -
Octanoyl-[acyl-carrier protein]:malonyl-[acyl-carrier-protein] C-acyltransferase (decarboxylating) | H+ + Octanoyl-ACP + Malonyl-acyl-carrierprotein- -> CO2 + 3-oxodecanoyl-acp + ACP | cytosol | 2.3.1.179, 2.3.1.41 | NZ_CP028918_1_1658668_1657700 or NZ_CP028918_1_1807571_1806372 or NZ_CP028918_1_2268821_2267562 or NZ_CP028918_1_2647274_2648494 or NZ_CP028918_1_2679812_2681389 or NZ_CP028918_1_485631_487130 | -
(3R)-3-Hydroxydecanoyl-[acyl-carrier-protein]:NADP+ oxidoreductase | H+ + NADPH + 3-oxodecanoyl-acp -> NADP + (R)-3-Hydroxydecanoyl-[acyl-carrier protein] | cytosol | 1.1.1.100 | NZ_CP028918_1_2271131_2270397 or NZ_CP028918_1_2679812_2681389 or NZ_CP028918_1_485631_487130 | -
(3R)-3-Hydroxybutanoyl-[acyl-carrier-protein] hydro-lyase | (R)-3-Hydroxydecanoyl-[acyl-carrier protein] <-> H2O + (2E)-Decenoyl-[acp] | cytosol | 4.2.1.59, 4.2.1.58, 4.2.1.60, 4.2.1.61 | NZ_CP028918_1_2645518_2646021 or NZ_CP028918_1_2679812_2681389 or NZ_CP028918_1_485631_487130 | -
Decanoyl-[acyl-carrier protein]:malonyl-CoA C-acyltransferase(decarboxylating, oxoacyl- and enoyl-reducing) | H+ + NADH + (2E)-Decenoyl-[acp] -> NAD + Decanoyl-ACP | cytosol | 1.3.1.9 | NZ_CP028918_1_1545898_1545125 or NZ_CP028918_1_2648561_2649319 or NZ_CP028918_1_2679812_2681389 or NZ_CP028918_1_485631_487130 | -
Decanoyl-[acyl-carrier protein]:malonyl-[acyl-carrier-protein] C-acyltransferase (decarboxylating) | H+ + Decanoyl-ACP + Malonyl-acyl-carrierprotein- -> CO2 + 3-oxododecanoyl-acp + ACP | cytosol | 2.3.1.179, 2.3.1.41 | NZ_CP028918_1_1658668_1657700 or NZ_CP028918_1_1807571_1806372 or NZ_CP028918_1_2268821_2267562 or NZ_CP028918_1_2647274_2648494 or NZ_CP028918_1_2679812_2681389 or NZ_CP028918_1_485631_487130 | -
(3R)-3-Hydroxydodecanoyl-[acyl-carrier-protein]:NADP+ oxidoreductase | NADP + D-3-Hydroxydodecanoyl-[acp] <-> H+ + NADPH + 3-oxododecanoyl-acp | cytosol | 1.1.1.100 | NZ_CP028918_1_2271131_2270397 or NZ_CP028918_1_2679812_2681389 or NZ_CP028918_1_485631_487130 | -
Tetradecanoyl-[acyl-carrier protein]:malonyl-[acyl-carrier-protein] C-acyltransferase (decarboxylating) | H+ + Myristoyl-ACP + Malonyl-acyl-carrierprotein- -> CO2 + 3-oxohexadecanoyl-acp + ACP | cytosol | 2.3.1.179, 2.3.1.41 | NZ_CP028918_1_1658668_1657700 or NZ_CP028918_1_1807571_1806372 or NZ_CP028918_1_2268821_2267562 or NZ_CP028918_1_2647274_2648494 or NZ_CP028918_1_2679812_2681389 or NZ_CP028918_1_485631_487130 | -
(3R)-3-Hydroxypalmitoyl-[acyl-carrier-protein]:NADP+ oxidoreductase | NADP + R-3-hydroxypalmitoyl-acyl-carrierprotein- <-> H+ + NADPH + 3-oxohexadecanoyl-acp | cytosol | 1.1.1.100 | NZ_CP028918_1_2271131_2270397 or NZ_CP028918_1_2679812_2681389 or NZ_CP028918_1_485631_487130 | -
dodecanoyl-[acyl-carrier-protein]:malonyl-[acyl-carrier-protein] C-acyltransferase (decarboxylating) | H+ + Dodecanoyl-ACP + Malonyl-acyl-carrierprotein- -> CO2 + 3-oxotetradecanoyl-acp + ACP | cytosol | 2.3.1.179, 2.3.1.41 | NZ_CP028918_1_1658668_1657700 or NZ_CP028918_1_1807571_1806372 or NZ_CP028918_1_2268821_2267562 or NZ_CP028918_1_2647274_2648494 or NZ_CP028918_1_2679812_2681389 or NZ_CP028918_1_485631_487130 | -
(3R)-3-Hydroxytetradecanoyl-[acyl-carrier-protein]:NADP+ oxidoreductase | NADP + HMA <-> H+ + NADPH + 3-oxotetradecanoyl-acp | cytosol | 1.1.1.100 | NZ_CP028918_1_2271131_2270397 or NZ_CP028918_1_2679812_2681389 or NZ_CP028918_1_485631_487130 | -
hexanoyl-[acyl-carrier protein]:malonyl-[acyl-carrier-protein] C-acyltransferase (decarboxylating) | H+ + Hexanoyl-ACP + Malonyl-acyl-carrierprotein- -> CO2 + 3-oxooctanoyl-acp + ACP | cytosol | 2.3.1.179, 2.3.1.41 | NZ_CP028918_1_1658668_1657700 or NZ_CP028918_1_1807571_1806372 or NZ_CP028918_1_2268821_2267562 or NZ_CP028918_1_2647274_2648494 or NZ_CP028918_1_2679812_2681389 or NZ_CP028918_1_485631_487130 | -
(3R)-3-Hydroxyoctanoyl-[acyl-carrier-protein]:NADP+ oxidoreductase | NADP + (R)-3-Hydroxyoctanoyl-[acyl-carrier protein] <-> H+ + NADPH + 3-oxooctanoyl-acp | cytosol | 1.1.1.100 | NZ_CP028918_1_2271131_2270397 or NZ_CP028918_1_2679812_2681389 or NZ_CP028918_1_485631_487130 | -
Dodecanoyl-[acyl-carrier protein]:malonyl-CoA C-acyltransferase(decarboxylating, oxoacyl- and enoyl-reducing) | H+ + NADH + (2E)-Dodecenoyl-[acp] -> NAD + Dodecanoyl-ACP | cytosol | 1.3.1.9 | NZ_CP028918_1_1545898_1545125 or NZ_CP028918_1_2648561_2649319 or NZ_CP028918_1_2679812_2681389 or NZ_CP028918_1_485631_487130 | -
(3R)-3-Hydroxybutanoyl-[acyl-carrier-protein] hydro-lyase | D-3-Hydroxyhexanoyl-[acp] <-> H2O + (2E)-Hexenoyl-[acp] | cytosol | 4.2.1.59, 4.2.1.58, 4.2.1.60, 4.2.1.61 | NZ_CP028918_1_2645518_2646021 or NZ_CP028918_1_2679812_2681389 or NZ_CP028918_1_485631_487130 | -
Hexanoyl-[acyl-carrier protein]:malonyl-CoA C-acyltransferase(decarboxylating, oxoacyl- and enoyl-reducing) | H+ + NADH + (2E)-Hexenoyl-[acp] -> NAD + Hexanoyl-ACP | cytosol | 1.3.1.9 | NZ_CP028918_1_1545898_1545125 or NZ_CP028918_1_2648561_2649319 or NZ_CP028918_1_2679812_2681389 or NZ_CP028918_1_485631_487130 | -
(3R)-3-Hydroxypalmitoyl-[acyl-carrier-protein] hydro-lyase | R-3-hydroxypalmitoyl-acyl-carrierprotein- <-> H2O + (2E)-Hexadecenoyl-[acp] | cytosol | 4.2.1.59, 4.2.1.58, 4.2.1.60, 4.2.1.61 | NZ_CP028918_1_2645518_2646021 or NZ_CP028918_1_2679812_2681389 or NZ_CP028918_1_485631_487130 | -
Hexadecanoyl-[acyl-carrier protein]:malonyl-CoA C-acyltransferase(decarboxylating, oxoacyl- and enoyl-reducing) | H+ + NADH + (2E)-Hexadecenoyl-[acp] -> NAD + hexadecanoyl-acp | cytosol | 1.3.1.9 | NZ_CP028918_1_1545898_1545125 or NZ_CP028918_1_2648561_2649319 or NZ_CP028918_1_2679812_2681389 or NZ_CP028918_1_485631_487130 | -
(3R)-3-Hydroxybutanoyl-[acyl-carrier-protein] hydro-lyase | (R)-3-Hydroxyoctanoyl-[acyl-carrier protein] -> H2O + (2E)-Octenoyl-[acp] | cytosol | 4.2.1.59, 4.2.1.58, 4.2.1.60, 4.2.1.61 | NZ_CP028918_1_2645518_2646021 or NZ_CP028918_1_2679812_2681389 or NZ_CP028918_1_485631_487130 | -
Octanoyl-[acyl-carrier protein]:malonyl-CoA C-acyltransferase(decarboxylating, oxoacyl- and enoyl-reducing) | H+ + NADH + (2E)-Octenoyl-[acp] -> NAD + Octanoyl-ACP | cytosol | 1.3.1.9 | NZ_CP028918_1_1545898_1545125 or NZ_CP028918_1_2648561_2649319 or NZ_CP028918_1_2679812_2681389 or NZ_CP028918_1_485631_487130 | -
(3R)-3-Hydroxypalmitoyl-[acyl-carrier-protein] hydro-lyase | HMA <-> H2O + (2E)-Tetradecenoyl-[acp] | cytosol | 4.2.1.59, 4.2.1.58, 4.2.1.60, 4.2.1.61 | NZ_CP028918_1_2645518_2646021 or NZ_CP028918_1_2679812_2681389 or NZ_CP028918_1_485631_487130 | -
Tetradecanoyl-[acyl-carrier protein]:malonyl-CoA C-acyltransferase(decarboxylating, oxoacyl- and enoyl-reducing) | H+ + NADH + (2E)-Tetradecenoyl-[acp] -> NAD + Myristoyl-ACP | cytosol | 1.3.1.9 | NZ_CP028918_1_1545898_1545125 or NZ_CP028918_1_2648561_2649319 or NZ_CP028918_1_2679812_2681389 or NZ_CP028918_1_485631_487130 | -
decanoyl-CoA hydrolase | H2O + Decanoyl-CoA -> H+ + CoA + Decanoate | cytosol | 3.1.2.2 | - | -
lauroyl-CoA hydrolase | H2O + Lauroyl-CoA -> H+ + CoA + ddca | cytosol | 3.1.2.2 | - | -
myristoyl-CoA hydrolase | H2O + Myristoyl-CoA -> H+ + CoA + Myristic acid | cytosol | 3.1.2.2 | - | -
Stearoyl-CoA hydrolase | H2O + strcoa -> H+ + CoA + ocdca | cytosol | 3.1.2.2 | - | -
Icosanoyl-CoA hydrolase | H2O + Icosanoyl-CoA -> 2 H+ + CoA + Arachidic acid | cytosol | 3.1.2.2 | - | -
Oleoyl-CoA hydrolase | H2O + Oleoyl-CoA -> H+ + CoA + Oleate | cytosol | 3.1.2.2 | - | -
Linoleoyl-CoA hydrolase | H2O + Linoleoyl-CoA -> 2 H+ + CoA + Linoleate | cytosol | 3.1.2.2 | - | -
rxn11713 | H2O + alpha-Linolenoyl-CoA -> 2 H+ + CoA + Linolenate | cytosol | 3.1.2.2 | - | -
rxn11714 | H2O + (5Z,8Z,11Z,14Z,17Z)-Icosapentaenoyl-CoA -> 2 H+ + CoA + Eicosapentaenoic acid | cytosol | 3.1.2.2 | - | -
rxn11715 | H2O + (4Z,7Z,10Z,13Z,16Z,19Z)-Docosahexaenoyl-CoA -> 2 H+ + CoA + Docosahexaenoic acid | cytosol | 3.1.2.2 | - | -
rxn11716 | H2O + gamma-Linolenoyl-CoA -> 2 H+ + CoA + Gamolenic acid | cytosol | 3.1.2.2 | - | -
rxn11717 | H2O + 8,11,14-Icosatrienoyl-CoA -> 2 H+ + CoA + 8,11,14-Icosatrienoate | cytosol | 3.1.2.2 | - | -
rxn11718 | H2O + Arachidonyl-CoA -> 2 H+ + CoA + Arachidonate | cytosol | 3.1.2.2 | - | -

Genes: NZ_CP028918_1_1545898_1545125, NZ_CP028918_1_2648561_2649319, NZ_CP028918_1_2679812_2681389, NZ_CP028918_1_485631_487130, NZ_CP028918_1_2645518_2646021, NZ_CP028918_1_2271131_2270397, NZ_CP028918_1_1658668_1657700, NZ_CP028918_1_1807571_1806372, NZ_CP028918_1_2268821_2267562, NZ_CP028918_1_2647274_2648494